# Carbon fixation in photosynthetic organisms - Paenibacillus tianjinensis
KEGG pathway ptj00710
Organism: Paenibacillus tianjinensis (Prokaryotes > Bacteria > Bacilli > Paenibacillus)
Derived from the reference map by orthology, which does not show that the pathway is active here.
Class: Metabolism > Energy metabolism

## CAM (Crassulacean acid metabolism), dark (module M00168, complete in this genome)
1) Phosphoenolpyruvate + CO2 => Oxaloacetate. Orthophosphate + Oxaloacetate <=> H2O + Phosphoenolpyruvate + CO2 (R00345, EC 4.1.1.31). Catalysed by phosphoenolpyruvate carboxylase: ppc (JRJ22_25890).
2) Oxaloacetate => (S)-Malate. (S)-Malate + NAD+ <=> Oxaloacetate + NADH + H+ (R00342, EC 1.1.1.37). Catalysed by malate dehydrogenase: mdh (JRJ22_08895).

## Reductive pentose phosphate cycle (Calvin cycle) (module M00165, partly present)
1) CO2 + D-Ribulose 1,5-bisphosphate => 3-Phospho-D-glycerate. Reaction R00024. No gene is listed for this step.
2) 3-Phospho-D-glycerate => 3-Phospho-D-glyceroyl phosphate. ATP + 3-Phospho-D-glycerate <=> ADP + 3-Phospho-D-glyceroyl phosphate (R01512, EC 2.7.2.3). Catalysed by phosphoglycerate kinase: JRJ22_00915.
3) 3-Phospho-D-glyceroyl phosphate => D-Glyceraldehyde 3-phosphate. D-Glyceraldehyde 3-phosphate + Orthophosphate + NAD+ <=> 3-Phospho-D-glyceroyl phosphate + NADH + H+ (R01061, EC 1.2.1.12). Catalysed by glyceraldehyde 3-phosphate dehydrogenase (phosphorylating): gap (JRJ22_00910).
4) D-Glyceraldehyde 3-phosphate <=> Glycerone phosphate (R01015, EC 5.3.1.1). Catalysed by triosephosphate isomerase (TIM): JRJ22_00920.
5) D-Glyceraldehyde 3-phosphate + Glycerone phosphate => D-Fructose 1,6-bisphosphate. D-Fructose 1,6-bisphosphate <=> Glycerone phosphate + D-Glyceraldehyde 3-phosphate (R01068, EC 4.1.2.13). Catalysed by fructose-bisphosphate aldolase, class I: JRJ22_09100; fructose-bisphosphate aldolase, class II: fba (JRJ22_00600).
6) D-Fructose 1,6-bisphosphate => D-Fructose 6-phosphate. D-Fructose 1,6-bisphosphate + H2O <=> D-Fructose 6-phosphate + Orthophosphate (R00762, EC 3.1.3.11). Catalysed by fructose-1,6-bisphosphatase II: glpX (JRJ22_04515).
7) D-Fructose 6-phosphate + D-Glyceraldehyde 3-phosphate <=> D-Erythrose 4-phosphate + D-Xylulose 5-phosphate (R01067, EC 2.2.1.1). Catalysed by transketolase: tkt (JRJ22_05155), JRJ22_26515, JRJ22_26520.
8) D-Erythrose 4-phosphate + Glycerone phosphate => Sedoheptulose 1,7-bisphosphate. Sedoheptulose 1,7-bisphosphate <=> Glycerone phosphate + D-Erythrose 4-phosphate (R01829, EC 4.1.2.13). Catalysed by fructose-bisphosphate aldolase, class I: JRJ22_09100; fructose-bisphosphate aldolase, class II: fba.
9) From the product of step 7: D-Erythrose 4-phosphate + D-Fructose 6-phosphate => Sedoheptulose 7-phosphate + D-Glyceraldehyde 3-phosphate. Sedoheptulose 7-phosphate + D-Glyceraldehyde 3-phosphate <=> D-Erythrose 4-phosphate + D-Fructose 6-phosphate (R08575, EC 2.2.1.2). Catalysed by transaldolase: fsa (JRJ22_11300), fsa (JRJ22_13095).
10) From the product of step 8: Sedoheptulose 1,7-bisphosphate => Sedoheptulose 7-phosphate. Reaction R01845. No gene is listed for this step.
11) Sedoheptulose 7-phosphate + D-Glyceraldehyde 3-phosphate <=> D-Ribose 5-phosphate + D-Xylulose 5-phosphate (R01641, EC 2.2.1.1). Catalysed by transketolase: tkt, JRJ22_26515, JRJ22_26520.
12) D-Ribose 5-phosphate <=> D-Ribulose 5-phosphate (R01056, EC 5.3.1.6). Catalysed by ribose 5-phosphate isomerase A: rpiA (JRJ22_11325).
13) From the product of step 11: D-Xylulose 5-phosphate => D-Ribulose 5-phosphate. D-Ribulose 5-phosphate <=> D-Xylulose 5-phosphate (R01529, EC 5.1.3.1). Catalysed by ribulose-phosphate 3-epimerase: JRJ22_11085.
14) D-Ribulose 5-phosphate => D-Ribulose 1,5-bisphosphate. Reaction R01523. No gene is listed for this step.

## Modules complete in this genome
- CAM (Crassulacean acid metabolism), dark (M00168)
